# Ints1
Organism: Rattus norvegicus (translated from human by orthology)
Evidence: text mining, prediction, high-throughput screens or automatic expansion of pathway diagrams; not curated as such by hand
Identifier: F1M8D7

Text-mined or predicted regulation:
1. Transcription factors without a cited paper, each regulates transcription of Ints1: A0A8I5ZMQ8, Foxa1 [ENCODE-proximal, PAZAR, DoRothEA confidence D]; A6IHA5, Foxj2, Kdm5b, Nr2f1, Srebf2 [ReMap, DoRothEA confidence D]; A6JL60 [ENCODE-proximal]; E2f4, Egr1, Esr1, Ets1, Foxp1, Hnf4a, Mitf, Tal1, Tfap2c, Zfp263 [PAZAR, DoRothEA confidence D]; Hsf1 [ARACNe-GTEx, ReMap, DoRothEA confidence C]